# Enterobacter cloacae SL264

Carbohydrate-active enzymes of this genome, by CAZy family (locus or protein name [GenBank protein]).
Taxonomy ID: 550
Lineage: cellular organisms; Bacteria; Pseudomonadati; Pseudomonadota; Gammaproteobacteria; Enterobacterales; Enterobacteriaceae; Enterobacter; complex; Enterobacter cloacae
Glycoside Hydrolases (GH) in 82 proteins; GlycosylTransferases (GT) in 46 proteins; Polysaccharide Lyases (PL) in 1 proteins; Carbohydrate Esterases (CE) in 6 proteins; Auxiliary Activitys (AA) in 1 proteins; Carbohydrate-Binding Modules (CBM) in 14 proteins

GH1
  SL264_09190 [BCZ51513.1]
  SL264_09770 [BCZ51571.1]
  SL264_10790 [BCZ51673.1]
  SL264_00480 [BCZ50642.1]
  SL264_32020 [BCZ53796.1]
  SL264_29080 [BCZ53502.1]
GH2
  SL264_28760 (EbgA) [BCZ53470.1]
  SL264_36220 (Lacz_1) [BCZ54216.1]
  SL264_38840 (Lacz_2) [BCZ54478.1]
GH3
  SL264_14520 (NagZ) [BCZ52046.1]
  SL264_16450 [BCZ52239.1]
  SL264_26690 [BCZ53263.1]
GH4
  SL264_00200 [BCZ50614.1]
  SL264_16080 [BCZ52202.1]
  SL264_29520 [BCZ53546.1]
  SL264_36700 [BCZ54264.1]
GH5
  SL264_05910 [BCZ51185.1]
GH8
  SL264_44610 (fragment) [BCZ55055.1]
GH13
  SL264_21450 [BCZ52739.1]
  SL264_09480 [BCZ51542.1]
  SL264_04900 [BCZ51084.1]
  SL264_19850 [BCZ52579.1]
  SL264_44890 [BCZ55083.1]
  SL264_24970 [BCZ53091.1]
GH18
  SL264_15680 [BCZ52162.1]
GH18+CBM5+CBM5
  SL264_31290 [BCZ53723.1]
GH19
  SL264_21180 [BCZ52712.1]
  SL264_15250 [BCZ52119.1]
GH19+CBM73
  SL264_31270 [BCZ53721.1]
GH20
  SL264_04940 [BCZ51088.1]
GH23
  SL264_06810 [BCZ51275.1]
  SL264_08550 (MltC) [BCZ51449.1]
  SL264_31280 (fragment) [BCZ53722.1]
  SL264_23060 (EmtA) [BCZ52900.1]
  SL264_29790 (MltF) [BCZ53573.1]
GH23+CBM50+CBM50
  SL264_37700 [BCZ54364.1]
GH24
  SL264_12570 [BCZ51851.1]
  SL264_44480 (fragment) [BCZ55042.1]
  SL264_24380 [BCZ53032.1]
  SL264_30730 [BCZ53667.1]
  SL264_35110 [BCZ54105.1]
GH28
  SL264_19680 [BCZ52562.1]
GH31
  SL264_14940 [BCZ52088.1]
  SL264_01070 [BCZ50701.1]
  SL264_46200 [BCZ55214.1]
  SL264_31960 [BCZ53790.1]
GH32
  SL264_20020 [BCZ52596.1]
GH36
  SL264_45920 [BCZ55186.1]
  SL264_40600 [BCZ54654.1]
GH37
  SL264_23030 (TreA) [BCZ52897.1]
  SL264_44450 (TreF) [BCZ55039.1]
GH38
  SL264_04860 [BCZ51080.1]
  SL264_32980 [BCZ53892.1]
GH43
  SL264_38680 [BCZ54462.1]
GH43+CBM91
  SL264_05080 [BCZ51102.1]
GH63
  SL264_28800 [BCZ53474.1]
GH65
  SL264_21380 [BCZ52732.1]
GH73
  SL264_11950 (Flgj_1) [BCZ51789.1]
  SL264_14250 (Flgj_2) [BCZ52019.1]
  SL264_44880 [BCZ55082.1]
GH77
  SL264_43260 [BCZ54920.1]
GH88
  SL264_39090 [BCZ54503.1]
GH102
  SL264_10000 [BCZ51594.1]
GH103
  SL264_10950 [BCZ51689.1]
GH105
  SL264_23890 [BCZ52983.1]
GH127
  SL264_45010 (fragment) [BCZ55095.1]
GH136
  SL264_05290 (fragment) [BCZ51123.1]
GH154
  SL264_39110 [BCZ54505.1]
GH186
  SL264_13940 (MdoG) [BCZ51988.1]
  SL264_19140 (MdoD) [BCZ52508.1]
GHnc
  ORF [BCD52788.1]
  SL264_10340 [BCZ51628.1]
  SL264_05570 [BCZ51151.1]
  SL264_24480 [BCZ53042.1]
  SL264_47130 [BCZ55307.1]
  SL264_14420 [BCZ52036.1]
GT1
  SL264_32070 [BCZ53801.1]
  SL264_25870 [BCZ53181.1]
  SL264_25860 [BCZ53180.1]
GT2
  SL264_01530 [BCZ50747.1]
  SL264_08340 (PgaC) [BCZ51428.1]
  SL264_01360 [BCZ50730.1]
  SL264_01440 [BCZ50738.1]
  SL264_01380 [BCZ50732.1]
  SL264_13950 (MdoH) [BCZ51989.1]
  SL264_34820 (Yfdh_2) [BCZ54076.1]
  SL264_24410 (Yfdh_1) [BCZ53035.1]
  SL264_43860 [BCZ54980.1]
  SL264_44630 [BCZ55057.1]
  SL264_26030 (WcaE) [BCZ53197.1]
  SL264_44010 (ArnC) [BCZ54995.1]
  SL264_26070 (WcaA) [BCZ53201.1]
GT4
  SL264_01520 [BCZ50746.1]
  SL264_01390 [BCZ50733.1]
  SL264_01400 [BCZ50734.1]
  SL264_25880 [BCZ53182.1]
  SL264_25920 (WcaL) [BCZ53186.1]
  SL264_25980 (WcaI) [BCZ53192.1]
GT5
  SL264_43340 (GlgA) [BCZ54928.1]
GT9
  SL264_01470 [BCZ50741.1]
  SL264_01460 [BCZ50740.1]
  SL264_01410 [BCZ50735.1]
GT19
  SL264_37940 (LpxB) [BCZ54388.1]
GT20
  SL264_24130 (OtsA) [BCZ53007.1]
GT25
  SL264_18100 [BCZ52404.1]
GT26
  SL264_01770 (WecG) [BCZ50771.1]
GT28
  SL264_07650 (MurG) [BCZ51359.1]
GT30
  SL264_01370 [BCZ50731.1]
GT35
  SL264_43270 [BCZ54921.1]
  SL264_43330 [BCZ54927.1]
GT51
  SL264_41220 (MtgA) [BCZ54716.1]
  SL264_38290 [BCZ54423.1]
  SL264_43080 [BCZ54902.1]
  SL264_29490 [BCZ53543.1]
GT56
  SL264_01750 (WecF) [BCZ50769.1]
GT83
  SL264_43980 (ArnT) [BCZ54992.1]
GT119
  SL264_07640 (FtsW) [BCZ51358.1]
  SL264_33590 [BCZ53953.1]
GT120
  SL264_01760 (WzyE) [BCZ50770.1]
GT121
  SL264_01430 [BCZ50737.1]
GTnc
  SL264_15290 (fragment) [BCZ52123.1]
  SL264_26050 [BCZ53199.1]
PL22
  SL264_09620 [BCZ51556.1]
CE4+GH153
  SL264_08350 (PgaB) [BCZ51429.1]
CE8
  SL264_32690 [BCZ53863.1]
CE9
  SL264_33360 [BCZ53930.1]
  SL264_40550 [BCZ54649.1]
CE11
  SL264_07710 (LpxC) [BCZ51365.1]
CEnc
  SL264_16090 (ChbG) [BCZ52203.1]
AA10+CBM73
  SL264_04950 [BCZ51089.1]
CBM34+GH13
  SL264_36970 [BCZ54291.1]
CBM48+GH13
  SL264_19840 [BCZ52578.1]
  SL264_19860 [BCZ52580.1]
  SL264_43360 (GlgX) [BCZ54930.1]
CBM50
  SL264_10520 [BCZ51646.1]
  SL264_09320 [BCZ51526.1]
  SL264_23710 [BCZ52965.1]
  SL264_39080 [BCZ54502.1]
CBMnc+GH13
  SL264_43370 (GlgB) [BCZ54931.1]